A KEGG organism pathway
Organism: Luteolibacter luteus (Prokaryotes > Bacteria > Verrucomicrobiota > Luteolibacter)
The steps and any description are KEGG's general ones. This genome's genes are matched to them by orthology.

[Reactions]
  Digalactosylceramide => Galactosylceramide. Digalactosylceramide + H2O <=> Galactosylceramide + D-Galactose (R04019, EC 3.2.1.22). Catalysed by alpha-galactosidase: HHL09_07915, HHL09_13905.
  Sulfatide => Galactosylceramide. Sulfatide + H2O <=> Galactosylceramide + Sulfate (R04856, EC 3.1.6.8). Catalysed by arylsulfatase A: HHL09_15995.
  Lactosylceramide => Glucosylceramide. Lactosylceramide + H2O <=> Glucosylceramide + D-Galactose (R03355, EC 3.2.1.23). Catalysed by beta-galactosidase: HHL09_23130.
  Lactosylceramide sulfate => Lactosylceramide. Lactosylceramide sulfate + H2O <=> Lactosylceramide + Sulfate (R12961, EC 3.1.6.8). Catalysed by arylsulfatase A: HHL09_15995.
  Gangliotriaosylceramide-II3 sulfate => Lactosylceramide sulfate. Gangliotriaosylceramide-II3 sulfate + H2O <=> Lactosylceramide sulfate + N-Acetyl-D-galactosamine (R12963, EC 3.2.1.52). Catalysed by hexosaminidase: HHL09_11160, HHL09_17805.
  GM4 => Galactosylceramide. Galactosylceramide + N-Acetylneuraminate <=> GM4 + H2O (R04018, EC 3.2.1.18). Catalysed by sialidase-1: HHL09_03730, HHL09_04850.
  Globoside => alpha-D-Galactosyl-(1->4)-beta-D-galactosyl-(1->4)-beta-D-glucosyl-(1<->1)-ceramide. alpha-D-Galactosyl-(1->4)-beta-D-galactosyl-(1->4)-beta-D-glucosyl-(1<->1)-ceramide + N-Acetyl-D-galactosamine <=> Globoside + H2O (R04184, EC 3.2.1.52). Catalysed by hexosaminidase: HHL09_11160, HHL09_17805.
  alpha-D-Galactosyl-(1->4)-beta-D-galactosyl-(1->4)-beta-D-glucosyl-(1<->1)-ceramide => Lactosylceramide. alpha-D-Galactosyl-(1->4)-beta-D-galactosyl-(1->4)-beta-D-glucosyl-(1<->1)-ceramide + H2O <=> D-Galactose + Lactosylceramide (R03618, EC 3.2.1.22). Catalysed by alpha-galactosidase: HHL09_07915, HHL09_13905.
  N-Acetyl-D-galactosaminyl-(N-acetylneuraminyl)-D-galactosyl-D-glucosylceramide => GM3. N-Acetyl-D-galactosaminyl-(N-acetylneuraminyl)-D-galactosyl-D-glucosylceramide + H2O <=> GM3 + N-Acetyl-D-galactosamine (R04586, EC 3.2.1.52). Catalysed by hexosaminidase: HHL09_11160, HHL09_17805.
  GM3 => Lactosylceramide. Lactosylceramide + N-Acetylneuraminate <=> GM3 + H2O (R03491, EC 3.2.1.18). Catalysed by sialidase-1: HHL09_03730, HHL09_04850.
  GA2 => Lactosylceramide. GA2 + H2O <=> Lactosylceramide + N-Acetyl-D-galactosamine (R03492, EC 3.2.1.52). Catalysed by hexosaminidase: HHL09_11160, HHL09_17805.

This pathway is Sphingolipid metabolism - Luteolibacter luteus.
KEGG pathway luo00600
Class: Metabolism > Lipid metabolism
